A KEGG organism pathway
Organism: Monodelphis domestica (gray short-tailed opossum) (Eukaryotes > Animals > Mammals > Didelphimorphia)
Genes are placed on KEGG's reference pathway by orthology. The organism may not use every step.

Interactions and regulation (reference wiring, genes placed by orthology):
KIT activates PIK3CA group (PIK3CA, PIK3CB, PIK3CD, PIK3R5, PIK3R1, PIK3R2, PIK3R3), GRB2 and STAT3/STAT5A/STAT5B.
GRB2 activates SOS2/SOS1.
SOS2/SOS1 activates HRAS group (HRAS, KRAS, NRAS, 100022523 [NRAS]).
HRAS group activates PIK3CA group and BRAF/RAF1/ARAF.
PIK3CA group is linked to AKT2/AKT1/AKT3 via Phosphatidylinositol-3,4,5-trisphosphate.
AKT2/AKT1/AKT3 activates CHUK/IKBKB/IKBKG and MTOR by phosphorylation.
AKT2/AKT1/AKT3 inhibits BAD by phosphorylation.
CHUK/IKBKB/IKBKG acts indirectly on NFKB1/RELA.
MTOR activates RPS6KB1/RPS6KB2/100011566 [RPS6KB].
MTOR inhibits EIF4EBP1.
BRAF/RAF1/ARAF activates MAP2K1/MAP2K2 by phosphorylation.
MAP2K1/MAP2K2 activates MAPK3/MAPK1 by phosphorylation.
STAT3/STAT5A/STAT5B induces expression of PIM1 and PIM2.
FLT3 activates PIK3CA group, GRB2 and STAT3/STAT5A/STAT5B.
FLT3 inhibits CEBPA and SPI1.
SPI1 has lost its interaction with CD14, ITGAM/100016833 [ITGAM] and FCRL6.
CEBPA has lost its interaction with PER2.
NRAS/100022523 [NRAS] activates PIK3CA group and BRAF/RAF1/ARAF.
KRAS activates PIK3CA group and BRAF/RAF1/ARAF.
RUNX1 has lost its interaction with CSF1R, MPO/100022606 [MPO] and CSF2.
RUNX1/RUNX1T1 inhibits CEBPA and SPI1.
RUNX1/RUNX1T1 induces expression of JUP.
JUP induces expression of CCND1, MYC and PPARD.
JUP binds TCF7 group (TCF7, TCF7L1, TCF7L2, LEF1).
SPI1 has lost its interaction with CSF1R.
RARA/PML induces expression of CCNA2/CCNA1, JUP, RARA/ZBTB16 and MYC.
RARA/PML inhibits SPI1.
RARA/PML represses expression of CEBPE and BCL2A1.
RARA/ZBTB16 induces expression of CCNA2/CCNA1 and JUP.
RARA/ZBTB16 represses expression of DUSP6.

Genes:
PIK3CA (100010412): phosphatidylinositol-4,5-bisphosphate 3-kinase catalytic subunit alpha [K00922; EC 2.7.1.153]
PIK3CB (100017332): phosphatidylinositol-4,5-bisphosphate 3-kinase catalytic subunit beta [K00922; EC 2.7.1.153]
PIK3CD (100024769): phosphatidylinositol-4,5-bisphosphate 3-kinase catalytic subunit delta [K00922; EC 2.7.1.153]
BAD (100031246): BCL2 associated agonist of cell death [K02158]
BCL2A1 (100013805): BCL2 related protein A1 [K02162]
NFKB1 (100014446): nuclear factor kappa [K02580]
TCF7 (100017589): transcription factor 7 (T-cell specific, HMG-box) [K02620]
PER2 (100022127): period circadian clock 2 [K02633]
PIK3R5 (100012464): phosphoinositide-3-kinase regulatory subunit 5 [K02649]
PIK3R1 (100019317): phosphoinositide-3-kinase regulatory subunit 1 [K02649]
PIK3R2 (100032726): phosphoinositide-3-kinase regulatory subunit 2 [K02649]
PIK3R3 (100616957): phosphoinositide-3-kinase regulatory subunit 3 [K02649]
HRAS (100032921): HRas proto-oncogene, GTPase [K02833]
SOS2 (100029256): SOS Ras/Rho guanine nucleotide exchange factor 2 [K03099]
SOS1 (100618058): SOS Ras/Rac guanine nucleotide exchange factor 1 [K03099]
GRB2 (100022894): growth factor receptor bound protein 2 [K04364]
BRAF (100024057): B-Raf proto-oncogene, serine/threonine kinase [K04365; EC 2.7.11.1]
RAF1 (100015410): Raf-1 proto-oncogene, serine/threonine kinase [K04366; EC 2.7.11.1]
MAP2K1 (100018410): mitogen-activated protein kinase kinase 1 [K04368; EC 2.7.12.2]
MAP2K2 (100018044): mitogen-activated protein kinase kinase 2 [K04369; EC 2.7.12.2]
MAPK3 (100012916): mitogen-activated protein kinase 3 [K04371; EC 2.7.11.24]
MAPK1 (100028096): mitogen-activated protein kinase 1 [K04371; EC 2.7.11.24]
MYC (100032344): v-myc avian myelocytomatosis viral oncogene homolog [K04377]
CD14 (100026364): CD14 molecule [K04391]
AKT2 (100014564): AKT serine/threonine kinase 2 [K04456; EC 2.7.11.1]
AKT1 (100019947): AKT serine/threonine kinase 1 [K04456; EC 2.7.11.1]
AKT3 (100027373): AKT serine/threonine kinase 3 [K04456; EC 2.7.11.1]
CHUK (100027952): conserved helix-loop-helix ubiquitous kinase [K04467; EC 2.7.11.10]
TCF7L1 (100030368): transcription factor 7 like 1 [K04490]
TCF7L2 (100021451): transcription factor 7 like 2 [K04491]
LEF1 (100011783): lymphoid enhancer binding factor 1 [K04492]
CCND1 (100013257): cyclin D1 [K04503]
PPARD (100026039): peroxisome proliferator activated receptor delta [K04504]
RPS6KB1 (100010269): ribosomal protein S6 kinase B1 [K04688; EC 2.7.11.1]
100011566: ribosomal protein S6 kinase beta-1-like [K04688; EC 2.7.11.1]
RPS6KB2 (100014573): ribosomal protein S6 kinase B2 [K04688; EC 2.7.11.1]
STAT3 (100011382): signal transducer and activator of transcription 3 [K04692]
PIM1 (100029407): Pim-1 proto-oncogene, serine/threonine kinase [K04702; EC 2.7.11.1]
RELA (100030053): RELA proto-oncogene, NF-kB subunit [K04735]
CSF1R (100028926): colony stimulating factor 1 receptor [K05090; EC 2.7.10.1]
KIT (100017501): KIT proto-oncogene receptor tyrosine kinase [K05091; EC 2.7.10.1]
FLT3 (100025262): fms related tyrosine kinase 3 [K05092; EC 2.7.10.1]
CSF2 (103094208): colony stimulating factor 2 [K05427]
100016833: integrin alpha-M-like [K06461]
ITGAM (100016871): integrin alpha-M [K06461]
FCRL6 (103093099): Fc receptor like 6 [K06498]
CCNA2 (100017104): cyclin A2 [K06627]
CCNA1 (100027136): cyclin A1 [K06627]
MTOR (100619675): mechanistic target of rapamycin [K07203; EC 2.7.11.1]
EIF4EBP1 (100029774): eukaryotic translation initiation factor 4E binding protein 1 [K07205]
IKBKB (100033031): inhibitor of nuclear factor kappa [K07209; EC 2.7.11.10]
IKBKG (100022918): inhibitor of nuclear factor kappa [K07210]
KRAS (554186): KRAS proto-oncogene, GTPase [K07827]
100022523: GTPase NRas-like [K07828]
NRAS (554197): neuroblastoma RAS viral oncogene homolog [K07828]
RUNX1 (100025525): runt related transcription factor 1 [K08367]
RARA (100015353): retinoic acid receptor alpha [K08527]
PIM2 (100019195): Pim-2 proto-oncogene, serine/threonine kinase [K08806; EC 2.7.11.1]
ARAF (100017615): A-Raf proto-oncogene, serine/threonine kinase [K08845; EC 2.7.11.1]
CEBPA (100012502): CCAAT/enhancer binding protein alpha [K09055]
SPI1 (100016353): Spi-1 proto-oncogene [K09438]
CEBPE (100030485): CCAAT/enhancer binding protein epsilon [K10051]
RUNX1T1 (100022190): RUNX1 translocation partner 1 [K10053]
PML (100029464): promyelocytic leukemia [K10054; EC 2.3.2.-]
ZBTB16 (100032135): zinc finger and BTB domain containing 16 [K10055]
JUP (100012969): junction plakoglobin [K10056]
MPO (100012330): myeloperoxidase [K10789; EC 1.11.2.2]
100022606: myeloperoxidase-like [K10789; EC 1.11.2.2]
STAT5A (100012174): signal transducer and activator of transcription 5A [K11223]
STAT5B (100011470): signal transducer and activator of transcription 5B [K11224]
DUSP6 (100014655): dual specificity phosphatase 6 [K21946; EC 3.1.3.16, 3.1.3.48]

Name of this pathway: Acute myeloid leukemia - Monodelphis domestica (gray short-tailed opossum)
KEGG pathway mdo05221
Class: Human Diseases > Cancer: specific types
